TRNA-queuosine biosynthesis in Planomicrobium soli

Class: tRNA modification. Proteins placed by automatic annotation (unreviewed entries).

Member: preQ1 synthase (EC 1.7.1.13). Genes: queF (B0H99_10563, A0A2P8H244)
  7-aminomethyl-7-carbaguanine + 2 NADP(+) = 7-cyano-7-carbaguanine + 2 NADPH + 3 H(+) [RHEA:13409]
Member: tRNA-guanosine(34) preQ1 transglycosylase (EC 2.4.2.29). Genes: tgt (B0H99_10823, A0A2P8GMC3)
  7-aminomethyl-7-carbaguanine + guanosine(34) in tRNA = 7-aminomethyl-7-carbaguanosine(34) in tRNA + guanine [RHEA:24104]
Member: S-adenosylmethionine:tRNA ribosyltransferase-isomerase (EC 2.4.99.17). Genes: queA (B0H99_10824, A0A2P8GMC6)
  7-aminomethyl-7-carbaguanosine(34) in tRNA + S-adenosyl-L-methionine = epoxyqueuosine(34) in tRNA + adenine + L-methionine + 2 H(+) [RHEA:32155]
